A KEGG organism pathway
Organism: Croceiramulus getboli (Prokaryotes > Bacteria > Bacteroidota > Croceiramulus)
Derived from the reference map by orthology, which does not show that the pathway is active here.
Only part of this genome's gene assignments is listed here.

Reactions
UDP-N-acetyl-alpha-D-glucosamine => UDP-N-acetyl-3-(1-carboxyvinyl)-D-glucosamine. Phosphoenolpyruvate + UDP-N-acetyl-alpha-D-glucosamine <=> UDP-N-acetyl-3-(1-carboxyvinyl)-D-glucosamine + Orthophosphate (R00660, EC 2.5.1.7). Catalysed by UDP-N-acetylglucosamine 1-carboxyvinyltransferase: murA (P8624_12935).

Name of this pathway: Peptidoglycan biosynthesis - Croceiramulus getboli
KEGG pathway cget00550
Class: Metabolism > Glycan biosynthesis and metabolism

Peptidoglycan is a macromolecule made of long aminosugar strands cross-linked by short peptides. It forms the cell wall in bacteria surrounding the cytoplasmic membrane. The glycan strands are typically comprised of repeating N-acetylglucosamine (GlcNAc) and N-acetylmuramic acid (MurNAc) disaccharides. Each MurNAc is linked to a peptide of three to five amino acid residues. Disaccharide subunits are first assembled on the cytoplasmic side of the bacterial membrane on a polyisoprenoid anchor (lipid I and II). Polymerization of disaccharide subunits by transglycosylases and cross-linking of glycan strands by transpeptidases occur on the other side of the membrane. Bacterial cell wall biosynthesis inhibitors form a major class of antibiotics.
